A KEGG organism pathway
Organism: Megasphaera sueciensis (Prokaryotes > Bacteria > other Bacillota > Megasphaera)
Projected from a reference pathway through KEGG orthologs, so not all of it need apply to this organism.
Only part of this genome's gene assignments is listed here.

Genes:
* rplK (NXG62_09090): large subunit ribosomal protein L11 [K02867]
* rplN (NXG62_07805): large subunit ribosomal protein L14 [K02874]
* rplP (NXG62_07820): large subunit ribosomal protein L16 [K02878]
* rplX (NXG62_07800): large subunit ribosomal protein L24 [K02895]
* rplC (NXG62_07855): large subunit ribosomal protein L3 [K02906]
* rpmG (NXG62_09105): large subunit ribosomal protein L33 [K02913]
* rpmJ (NXG62_07730): large subunit ribosomal protein L36 [K02919]
* rpsL (NXG62_07880): small subunit ribosomal protein S12 [K02950]
* rpsS (NXG62_07835): small subunit ribosomal protein S19 [K02965]
* rpsU (NXG62_03620): small subunit ribosomal protein S21 [K02970]
* rpsG (NXG62_07875): small subunit ribosomal protein S7 [K02992]
* rpsI (NXG62_12700): small subunit ribosomal protein S9 [K02996]

Name of this pathway: Ribosome - Megasphaera sueciensis
KEGG pathway msue03010
Class: Genetic Information Processing > Translation
